Peinf101Scf03145g00008 targets (part 3 of 3)
Petunia inflata, PlantRegMap

Method: promoter scan with the factor's binding motif, no further support

Genes with the motif in their promoter, continued:
Peinf101Scf00925g15017, Peinf101Scf00193g07010, Peinf101Scf00125g04021, Peinf101Scf01853g07050, Peinf101Scf00001g11028, Peinf101Scf00013g09016, Peinf101Scf00650g11045, Peinf101Scf00782g02032, Peinf101Scf00871g07026, Peinf101Scf00594g10014, Peinf101Scf00159g10010, Peinf101Scf00222g05022, Peinf101Scf01147g00018, Peinf101Scf01192g09064, Peinf101Scf00321g05022, Peinf101Scf00030g05009, Peinf101Scf01380g08045, Peinf101Scf00146g06037, Peinf101Scf00077g03015, Peinf101Scf02318g10038, Peinf101Scf00969g01022, Peinf101Scf00335g12002, Peinf101Scf02397g00003, Peinf101Scf00665g17027, Peinf101Scf00962g23029,
Peinf101Scf00332g00020, Peinf101Scf00178g12011, Peinf101Scf18768g00002, Peinf101Scf03307g00040, Peinf101Scf04222g00008, Peinf101Scf07361g00019, Peinf101Scf02446g01014, Peinf101Scf01567g01001, Peinf101Scf00837g08016, Peinf101Scf02361g00034, Peinf101Scf00159g11008, Peinf101Scf00317g05031, Peinf101Scf00961g06025, Peinf101Scf00876g17001, Peinf101Scf02717g00004, Peinf101Scf00484g00012, Peinf101Scf00784g01015, Peinf101Scf00678g03015, Peinf101Scf00981g01019, Peinf101Scf00554g03013, Peinf101Scf00618g03019, Peinf101Scf01416g01016, Peinf101Scf00889g12041, Peinf101Scf00197g10019, Peinf101Scf00887g01029,
Peinf101Scf02184g00012, Peinf101Scf03823g00004, Peinf101Scf00255g05021, Peinf101Scf00122g00012, Peinf101Scf00409g03011, Peinf101Scf01173g05005, Peinf101Scf00620g05008, Peinf101Scf00411g00039, Peinf101Scf01633g04034, Peinf101Scf00019g18030, Peinf101Scf00192g10045, Peinf101Scf01230g02049, Peinf101Scf00558g03019, Peinf101Scf01109g08011, Peinf101Scf00471g11020, Peinf101Scf00782g18019, Peinf101Scf00815g15004, Peinf101Scf00222g02027, Peinf101Scf00716g02003, Peinf101Scf00833g01018, Peinf101Scf00101g04030, Peinf101Scf02805g00014, Peinf101Scf01368g02017, Peinf101Scf00797g05009, Peinf101Scf00132g08008,
Peinf101Scf00793g05021, Peinf101Scf00901g06009, Peinf101Scf00682g01057, Peinf101Scf02318g06042, Peinf101Scf00191g18007, Peinf101Scf00026g02007, Peinf101Scf00645g10016, Peinf101Scf17728g00003, Peinf101Scf00261t12003, Peinf101Scf01933g06028, Peinf101Scf01452g09003, Peinf101Scf01048g02004, Peinf101Scf00793g04022, Peinf101Scf01439g00011, Peinf101Scf00330g10035, Peinf101Scf00634g06012, Peinf101Scf00226g35007, Peinf101Scf00822g00023, Peinf101Scf00969g05027, Peinf101Scf03377g00012, Peinf101Scf07165g00008, Peinf101Scf00122g05027, Peinf101Scf00437g11011, Peinf101Scf00191g21001, Peinf101Scf00133g09026,
Peinf101Scf02545g01019, Peinf101Scf00716g01018, Peinf101Scf05953g00011, Peinf101Scf01976g01013, Peinf101Scf00713g09024, Peinf101Scf00974g02016, Peinf101Scf00146g05036, Peinf101Scf01554g00007, Peinf101Scf03634g00006, Peinf101Scf01786g06009, Peinf101Scf00471g10025, Peinf101Scf01047g04002, Peinf101Scf00471g02029, Peinf101Scf00477g19013, Peinf101Scf01329g01002, Peinf101Scf00148g02015, Peinf101Scf00267g07037, Peinf101Scf06396g00021, Peinf101Scf01319g01026, Peinf101Scf00590g37002, Peinf101Scf00255t06023, Peinf101Scf00141g02012, Peinf101Scf00236g00006, Peinf101Scf00019g19019, Peinf101Scf00122g05024,
Peinf101Scf01556g01036, Peinf101Scf00488g03005, Peinf101Scf00303g09010, Peinf101Scf02008g05055, Peinf101Scf03786g00011, Peinf101Scf00680g05018, Peinf101Scf04825g00005, Peinf101Scf01688g02011, Peinf101Scf08938g00001, Peinf101Scf01043g01002, Peinf101Scf01001g00031, Peinf101Scf03942g00009, Peinf101Scf01164g03016, Peinf101Scf00990g01012, Peinf101Scf00660g01017, Peinf101Scf00762g07016, Peinf101Scf03038g00066, Peinf101Scf00236g03007, Peinf101Scf02263g00003, Peinf101Scf01632g03010, Peinf101Scf00822g02002, Peinf101Scf01142g04028, Peinf101Scf03679g04006, Peinf101Scf00207g06022, Peinf101Scf00665g03033,
Peinf101Scf00015g07014, Peinf101Scf01474g01007, Peinf101Scf01285g03007, Peinf101Scf03701g00020, Peinf101Scf02613g00005, Peinf101Scf01032g03029, Peinf101Scf01601g00032, Peinf101Scf00413g09022, Peinf101Scf00470g05024, Peinf101Scf00318g15021, Peinf101Scf01033g01019, Peinf101Scf00019t18003, Peinf101Scf00471g10013, Peinf101Scf00951g13001, Peinf101Scf01651g00005, Peinf101Scf00160g09007, Peinf101Scf02668g00017, Peinf101Scf00052g06026, Peinf101Scf02757g03069, Peinf101Scf00766g00009, Peinf101Scf00782g01043, Peinf101Scf00471g17027, Peinf101Scf01853g01003, Peinf101Scf00318g15023, Peinf101Scf00120g01012,
Peinf101Scf03443g01039, Peinf101Scf00095g11033, Peinf101Scf01350g00007, Peinf101Scf02602g01005, Peinf101Ctg13808048g00003, Peinf101Scf02160g00049, Peinf101Scf00506g18028, Peinf101Scf00753g01001, Peinf101Scf00071g22012, Peinf101Scf00384g08035, Peinf101Scf01393g00009, Peinf101Scf02332g01015, Peinf101Scf02008g05056, Peinf101Scf00756g05049, Peinf101Scf01292g04004, Peinf101Scf01365g00002, Peinf101Scf02395g03002, Peinf101Scf11821g00013, Peinf101Scf00152g00012, Peinf101Scf00778g09019, Peinf101Scf04890g00015, Peinf101Scf00056g04004, Peinf101Scf02194g00003, Peinf101Scf01044g04044, Peinf101Scf00506g10028,
Peinf101Scf03861g00011, Peinf101Scf00200g13012, Peinf101Scf00487g01007, Peinf101Scf00381g12013, Peinf101Scf01559g01017, Peinf101Scf00534g00017, Peinf101Scf01853g01019, Peinf101Scf00901g03004, Peinf101Scf01786g08013, Peinf101Scf00468g01015, Peinf101Scf01810g01006, Peinf101Scf04304t00001, Peinf101Scf00255t06028, Peinf101Scf00883g04009, Peinf101Scf00514g15012, Peinf101Scf00222g00001, Peinf101Scf00049g14007, Peinf101Scf00735g09002, Peinf101Scf01533g05080, Peinf101Scf01452g16030, Peinf101Scf00077g09034, Peinf101Scf00185g04025, Peinf101Scf01838g00013, Peinf101Scf00728g01015, Peinf101Scf02685g02002,
Peinf101Scf00055g03004, Peinf101Scf00590g23018, Peinf101Scf00236g09003, Peinf101Scf02573g00015, Peinf101Scf01208g07023, Peinf101Scf01389g02003, Peinf101Scf03611g00009, Peinf101Scf01163g04016, Peinf101Scf00559g09004, Peinf101Scf00267g05003, Peinf101Scf00457g11021, Peinf101Scf01889g12042, Peinf101Ctg13129150g00001, Peinf101Scf00765g07004, Peinf101Scf00594g14025, Peinf101Scf01556g00035, Peinf101Scf00216g00011, Peinf101Scf00442g03018, Peinf101Scf01079g01031, Peinf101Ctg13681587g00002, Peinf101Scf07065g00003, Peinf101Scf00594g19023, Peinf101Scf00055g08018, Peinf101Scf00522g04019, Peinf101Scf00738g02009,
Peinf101Scf00590g33014, Peinf101Scf00521g04006, Peinf101Scf06725g00010, Peinf101Scf01642g02012, Peinf101Scf02318g11021, Peinf101Scf02263g03002, Peinf101Ctg13681659g00003, Peinf101Scf01468g03037, Peinf101Scf03436g00006, Peinf101Scf03438g00042, Peinf101Scf02714g01035, Peinf101Scf00129g03022, Peinf101Scf02778g00047, Peinf101Scf01245g03023, Peinf101Scf00405g18026, Peinf101Scf01248g00004, Peinf101Scf00688g00007, Peinf101Scf00197g05013, Peinf101Scf00782g01038, Peinf101Scf03615g00003, Peinf101Scf00231g15018, Peinf101Scf02251g03004, Peinf101Scf00457g09006, Peinf101Scf00889g10005, Peinf101Scf00692g09015,
Peinf101Scf00497g03003, Peinf101Scf00981g01039, Peinf101Scf00347g13025, Peinf101Scf00409g00007, Peinf101Ctg13573988g00001, Peinf101Scf03303g00008, Peinf101Scf09667g00009, Peinf101Scf01016g09018, Peinf101Scf02318g00048, Peinf101Scf00743g02022, Peinf101Scf00197g18010, Peinf101Scf00457g13014, Peinf101Scf02698g01013, Peinf101Scf01468g03039, Peinf101Scf01201g00016, Peinf101Scf00342g08005, Peinf101Scf00635g09005, Peinf101Scf02016g04021, Peinf101Scf03171g02030, Peinf101Scf06501g00008, Peinf101Scf00236g09004, Peinf101Scf00962g04037, Peinf101Scf00623g04003, Peinf101Scf00681g00004, Peinf101Scf00424g01014,
Peinf101Scf00347g12017, Peinf101Scf01097g08023, Peinf101Scf00038g13011, Peinf101Scf00182g00007, Peinf101Scf01289g05012, Peinf101Scf00925g06020, Peinf101Scf00261g12026, Peinf101Scf03679g03027, Peinf101Scf01294g02004, Peinf101Scf00358g00015, Peinf101Scf00426g03001, Peinf101Scf02701g01018, Peinf101Scf00813g01019, Peinf101Scf17340g00011, Peinf101Scf00264g05007, Peinf101Scf00551g01016, Peinf101Scf04001g00001, Peinf101Scf00120g05017, Peinf101Scf01434g01007, Peinf101Scf00974g01016, Peinf101Scf00261g07017, Peinf101Scf00543g17002, Peinf101Scf00102g16022, Peinf101Scf01563g00003, Peinf101Scf00336g11004,
Peinf101Scf01166g03014, Peinf101Scf02008g01039, Peinf101Scf00782g01005, Peinf101Scf01063g14022, Peinf101Scf00457g13004, Peinf101Scf00395g06058, Peinf101Scf00223g00004, Peinf101Scf00752g02002, Peinf101Scf00446g00022, Peinf101Scf01059g00004, Peinf101Scf01180g09001, Peinf101Scf00337g07021, Peinf101Scf00674g00007, Peinf101Scf01050g00003, Peinf101Scf00743g00018, Peinf101Scf00554g02008, Peinf101Scf00022g04027, Peinf101Scf03351g00023, Peinf101Scf00762g03014, Peinf101Scf00160g15007, Peinf101Scf01605g02012, Peinf101Scf00015g04006, Peinf101Scf00386g07025, Peinf101Scf01436g07025, Peinf101Scf03752g00025,
Peinf101Scf01326t07001, Peinf101Scf00120g10023, Peinf101Scf01734g01018, Peinf101Scf00922g00001, Peinf101Scf00078g02011, Peinf101Scf00665g21021, Peinf101Scf00756g05054, Peinf101Scf04017g01059, Peinf101Scf01889g06012, Peinf101Scf00062g02011, Peinf101Scf05821g01009, Peinf101Scf00926g02006, Peinf101Scf01181g01003, Peinf101Scf01611g06015, Peinf101Scf00077g08013, Peinf101Scf04926g00024, Peinf101Scf00756g02023, Peinf101Scf09108g00001, Peinf101Scf00071g14003, Peinf101Scf03953g00005, Peinf101Scf17904g00001, Peinf101Scf00044g13020, Peinf101Scf03679g01004, Peinf101Scf00833g01020, Peinf101Scf04218g02020,
Peinf101Scf00567g02037, Peinf101Scf00968g09010, Peinf101Scf00146g10004, Peinf101Scf00558g10003, Peinf101Scf00085g21007, Peinf101Scf00445g19019, Peinf101Scf00482g03042, Peinf101Scf00199t07001, Peinf101Scf00237g04010, Peinf101Scf00421g16003, Peinf101Scf00650g07029, Peinf101Scf00872g12002, Peinf101Scf01292g01026, Peinf101Scf05880g00001, Peinf101Scf00400t06001, Peinf101Scf00606g10027, Peinf101Scf05561g00003, Peinf101Scf00734g04014, Peinf101Scf01862g00021, Peinf101Scf00071g19004, Peinf101Scf00192g04013, Peinf101Scf00055g01008, Peinf101Scf00376g02021, Peinf101Scf00359g01040, Peinf101Scf00235g14012,
Peinf101Scf00142g03008, Peinf101Scf00467g01007, Peinf101Scf00590g43014, Peinf101Scf03371g00002, Peinf101Scf00197g25018, Peinf101Scf01077g01027, Peinf101Scf00959g10011, Peinf101Scf00221g15004, Peinf101Scf02898g01033, Peinf101Scf03747g01039, Peinf101Scf00160g01009, Peinf101Scf01892g00017, Peinf101Scf01353g01018, Peinf101Scf00576g02019, Peinf101Scf01361g00012, Peinf101Scf00653g06004, Peinf101Scf01933g05014, Peinf101Scf00191g34010, Peinf101Scf00255t06011, Peinf101Scf01568g01018, Peinf101Scf00930g14007, Peinf101Scf01691g03012, Peinf101Scf01016g04015, Peinf101Scf01590g01001, Peinf101Scf00763g01026,
Peinf101Scf00478g12010, Peinf101Scf01863g00020, Peinf101Scf00872g03009, Peinf101Scf00066g00013, Peinf101Scf01740g04017, Peinf101Scf00191g12014, Peinf101Scf00192g01001, Peinf101Scf02783g00012, Peinf101Scf00122t05002, Peinf101Scf00614g13020, Peinf101Scf01317g10024, Peinf101Scf03039t06002, Peinf101Scf01097g08017, Peinf101Scf01063g04019, Peinf101Scf00394g01001, Peinf101Scf02495g00004, Peinf101Scf00339g03022, Peinf101Scf00244g04017, Peinf101Scf00567g04042, Peinf101Scf00594g22021, Peinf101Ctg13610670g00002, Peinf101Scf01193g00013, Peinf101Scf00221g03002, Peinf101Scf00055g10004, Peinf101Scf00782g02031,
Peinf101Scf00692g22028, Peinf101Scf00255t06013, Peinf101Scf00614g06035, Peinf101Scf05095t02005, Peinf101Scf00125g00021, Peinf101Scf00351g06001, Peinf101Scf00049g08027, Peinf101Scf00548g00013, Peinf101Scf00675g05010, Peinf101Scf00450g02015, Peinf101Scf05495g00050, Peinf101Scf13636g00003, Peinf101Scf00898g02009, Peinf101Scf01577g05001, Peinf101Scf02106g00003, Peinf101Scf00001g14021, Peinf101Scf02591g00040, Peinf101Scf00622g07006, Peinf101Scf02786g01039, Peinf101Scf01203g13024, Peinf101Scf00750g01018, Peinf101Scf05332g00026, Peinf101Scf00381g06013, Peinf101Scf00146g04041, Peinf101Scf02744g00021,
Peinf101Scf00346g21009, Peinf101Scf01356g00032, Peinf101Scf00266g00029, Peinf101Scf00674g08004, Peinf101Scf00596g02012, Peinf101Scf00645g05019, Peinf101Scf00476g13002, Peinf101Scf00702g13012, Peinf101Scf01822g06005, Peinf101Scf00073g04005, Peinf101Scf01452g13030, Peinf101Scf00336g15001, Peinf101Scf00073g14011, Peinf101Scf00357g05003, Peinf101Scf01008g03006, Peinf101Scf00578g05027, Peinf101Scf00445g22022, Peinf101Scf00655g01018, Peinf101Scf00889g05008, Peinf101Scf01044g06069, Peinf101Scf02251g03024, Peinf101Scf02016g05049, Peinf101Scf05096g00020, Peinf101Scf01142g04012, Peinf101Scf00247g00004,
Peinf101Scf04561g00055, Peinf101Scf01035g06003, Peinf101Scf01482g05031, Peinf101Scf00906g08010, Peinf101Scf05961g00008, Peinf101Scf00774g07022, Peinf101Scf00170g06028, Peinf101Scf01941g01039, Peinf101Scf11387g00001, Peinf101Scf00575g07031, Peinf101Scf04025g00041, Peinf101Scf01889g02039, Peinf101Scf03531g00034, Peinf101Scf00959g12012, Peinf101Scf00207g05008, Peinf101Scf01982g03007, Peinf101Scf00982g08029, Peinf101Scf00373g12021, Peinf101Scf01349g06005, Peinf101Scf09200g00013, Peinf101Scf00545g04019, Peinf101Scf00278g01022, Peinf101Scf12071g00003, Peinf101Scf01860g00002, Peinf101Scf01439g00018,
Peinf101Scf00516g04010, Peinf101Scf00347g13003, Peinf101Scf01889g03044, Peinf101Scf02537g00002, Peinf101Scf01134g06001, Peinf101Scf03714g00018, Peinf101Scf00070g08013, Peinf101Scf00650g16008, Peinf101Ctg13376856g00004, Peinf101Scf01975g00003, Peinf101Scf00168g13012, Peinf101Scf00586g08015, Peinf101Scf01427g06032, Peinf101Scf00488g06015, Peinf101Scf06431g00029, Peinf101Scf00339g03029, Peinf101Scf00650g17005, Peinf101Scf00125g00008, Peinf101Scf00406g04010, Peinf101Scf01889g09044, Peinf101Scf02194g02006, Peinf101Scf06565g00014, Peinf101Scf00022g05042, Peinf101Scf01142g01041, Peinf101Scf02246g00022,
Peinf101Scf00750g00013, Peinf101Scf00765g07026, Peinf101Scf00051g05030, Peinf101Scf04103g00077, Peinf101Scf00838g06003, Peinf101Scf02759g01007, Peinf101Scf00073g06023, Peinf101Scf04950g00003, Peinf101Scf00255t06004, Peinf101Scf00629g07011, Peinf101Scf01565g01011, Peinf101Scf00255t06006, Peinf101Scf00230g01008, Peinf101Scf03816g00033, Peinf101Scf01794g05022, Peinf101Scf00477g07016, Peinf101Scf00889g03038, Peinf101Scf00034g04020, Peinf101Scf00193t08001, Peinf101Scf00330g07013, Peinf101Scf00267g08003, Peinf101Scf02717g00005, Peinf101Scf02318g08005, Peinf101Scf00070g02003, Peinf101Scf00441g03023,
Peinf101Scf01278g00004, Peinf101Scf00674g04010, Peinf101Scf01468g04061, Peinf101Scf01154g02016, Peinf101Scf03511g00011, Peinf101Scf00150g10016, Peinf101Scf00674g08022, Peinf101Scf00227g07002, Peinf101Scf01292g02001, Peinf101Scf02701g00007, Peinf101Scf05340g01002, Peinf101Scf00771g07003, Peinf101Scf00153g00012, Peinf101Scf01794g16014, Peinf101Scf00043g04023, Peinf101Scf02194g01003, Peinf101Scf00351g10009, Peinf101Scf00676g00026, Peinf101Scf00214g04022, Peinf101Scf00923g06029, Peinf101Scf00049g13006, Peinf101Scf01889g16011, Peinf101Scf00946g03006, Peinf101Scf00774g02017, Peinf101Scf00042g06012,
Peinf101Scf00464g09014, Peinf101Scf02138g02031, Peinf101Scf03377g00011, Peinf101Scf01468g05038, Peinf101Scf01077g12016, Peinf101Scf00642g02009, Peinf101Scf00264g08021, Peinf101Scf20334g00001, Peinf101Scf01278g05024, Peinf101Scf00691g00007, Peinf101Scf00914g05031, Peinf101Scf00371g04028, Peinf101Scf03661g00019, Peinf101Scf00694g10001, Peinf101Scf00435g01018, Peinf101Scf00264g03003, Peinf101Scf00255t06030, Peinf101Scf00650g22052, Peinf101Scf01271g08024, Peinf101Scf00694g07001, Peinf101Scf01784g00006, Peinf101Scf02661g00020, Peinf101Scf00224g11014, Peinf101Scf00520g02016, Peinf101Scf01444g00019,
Peinf101Scf01225g01056, Peinf101Scf01177g06003, Peinf101Scf01482g06033, Peinf101Scf03855g00041, Peinf101Scf00276g12022, Peinf101Scf00276g04023, Peinf101Scf18795g00004, Peinf101Scf00197g29004, Peinf101Scf08978g00002, Peinf101Scf01632g02013, Peinf101Scf01262g09011, Peinf101Scf01775g02020, Peinf101Scf01889g12007, Peinf101Scf00968g09027, Peinf101Scf02318g06027, Peinf101Ctg13646563g00003, Peinf101Scf00614g00012, Peinf101Scf00049g08025, Peinf101Scf01380g02048, Peinf101Scf01401g00004, Peinf101Scf03530g00007, Peinf101Scf00066g02056, Peinf101Scf00193g09002, Peinf101Scf01602g02010, Peinf101Scf01482g00031,
Peinf101Ctg13545858g00001, Peinf101Scf00260g15010, Peinf101Scf00137g02011, Peinf101Scf00055g07026, Peinf101Scf01518g00004, Peinf101Scf00208g01004, Peinf101Scf02518g00029, Peinf101Scf02107g01016, Peinf101Scf02199g00008, Peinf101Scf00255t06019, Peinf101Scf03171g04003, Peinf101Scf01633g05019, Peinf101Scf00197g25007, Peinf101Scf00095g08002, Peinf101Scf06232g00011, Peinf101Scf00197g14016, Peinf101Scf00035g35012, Peinf101Scf00807g02009, Peinf101Scf00286g04004, Peinf101Scf00457g09035, Peinf101Scf00200g07016, Peinf101Scf04495g00034, Peinf101Scf01482g01013, Peinf101Ctg13422156g00003, Peinf101Scf02770g02013,
Peinf101Scf02593g01040, Peinf101Scf02353g00016, Peinf101Scf00206t09002, Peinf101Scf00564g04014, Peinf101Scf00197g01021, Peinf101Scf00745g00016, Peinf101Scf00262g05027, Peinf101Scf02936g00011, Peinf101Scf01801g00015, Peinf101Scf01349g05007, Peinf101Scf00191g17014, Peinf101Scf00925g17011, Peinf101Scf00747g02034, Peinf101Scf02382g01004, Peinf101Scf02215g01018, Peinf101Scf00216g01010, Peinf101Scf00019g00004, Peinf101Scf00191g09010, Peinf101Scf00889g07005, Peinf101Scf00234g12009, Peinf101Scf00212g00017, Peinf101Scf00968g00017, Peinf101Scf00269t01001, Peinf101Scf01287g00007, Peinf101Scf01186g04022,
Peinf101Scf02347g01019, Peinf101Scf00221g11014, Peinf101Ctg12115307t00001, Peinf101Scf04709g00004, Peinf101Scf00232g09030, Peinf101Scf00318g07018, Peinf101Scf00962g14028, Peinf101Scf01482g12003, Peinf101Scf00782t12001, Peinf101Scf00255g02031, Peinf101Scf00956g05002, Peinf101Scf00357g07028, Peinf101Scf00078g05018, Peinf101Scf00487g19010, Peinf101Scf01436g07024, Peinf101Scf00301g06009, Peinf101Scf00784g02009, Peinf101Scf11786g00004, Peinf101Scf00019g24002, Peinf101Scf01270g02040, Peinf101Scf00558g05019, Peinf101Scf00200g07006, Peinf101Scf01468g03004, Peinf101Scf00150g09029, Peinf101Scf02204g02017,
Peinf101Scf00978g00008, Peinf101Scf01833g01010, Peinf101Scf01538g01021, Peinf101Scf02318g10034, Peinf101Scf01004g00006, Peinf101Scf00661g05041, Peinf101Scf00197g17008, Peinf101Ctg13452108g00001, Peinf101Scf01521g02013, Peinf101Scf00437g05004, Peinf101Scf03171g00003, Peinf101Scf12314g00002, Peinf101Scf02958g00004, Peinf101Scf00650g18006, Peinf101Scf00049g09038, Peinf101Scf01724g04009, Peinf101Scf00099g03011, Peinf101Scf00471g01035, Peinf101Scf00336t03001, Peinf101Scf00384g07038, Peinf101Scf00665g17030, Peinf101Scf04025g00034, Peinf101Scf00835g05021, Peinf101Scf00468g04003, Peinf101Scf01192g04012,
Peinf101Scf07115g00020, Peinf101Scf01226g01040, Peinf101Scf05095g00026, Peinf101Scf04218g02023, Peinf101Scf00516g00016, Peinf101Scf00185g05015, Peinf101Scf09895g00003, Peinf101Scf03806g00039, Peinf101Scf00255t06005, Peinf101Scf07754g00005, Peinf101Scf01175g02014, Peinf101Scf01533g05089, Peinf101Scf05932g00019, Peinf101Scf02316g00011, Peinf101Scf00416g03024, Peinf101Scf00102g14007, Peinf101Scf00347g13023, Peinf101Scf00500g15004, Peinf101Scf00073g02030, Peinf101Scf00791g01030, Peinf101Scf02730g00028, Peinf101Scf00650g24031, Peinf101Scf00193g12012, Peinf101Scf00586g10007, Peinf101Scf00791g13042,
Peinf101Scf02587g01018, Peinf101Scf00038g01004, Peinf101Scf02877g00036, Peinf101Scf00564g13003, Peinf101Scf00734g01017, Peinf101Scf00962g11018, Peinf101Scf00116g11038, Peinf101Scf02686g00014, Peinf101Scf00968g07019, Peinf101Scf00625g14014, Peinf101Scf00261g05025, Peinf101Scf00131g02017, Peinf101Scf00645g08001, Peinf101Scf00487g04024, Peinf101Scf01836g09021, Peinf101Scf00426g06013, Peinf101Scf00570g04034, Peinf101Scf02160g03030, Peinf101Scf00042g05014, Peinf101Scf00207g04001, Peinf101Scf01063g03016, Peinf101Scf00500g09019, Peinf101Ctg13474130g00001, Peinf101Scf02710g01040, Peinf101Scf00471g14029,
Peinf101Scf00809g06003, Peinf101Scf00476g08023, Peinf101Scf00101g01004, Peinf101Scf00500g01043, Peinf101Scf02720g00005, Peinf101Scf02240g00002, Peinf101Scf00221g12009, Peinf101Scf00073g02026, Peinf101Scf01192g02006, Peinf101Scf00084g05014, Peinf101Scf00264g03004, Peinf101Scf00370g07014, Peinf101Scf01057g03031, Peinf101Scf01543g00035, Peinf101Scf00151g14015, Peinf101Scf01495g00027, Peinf101Scf00456g03008, Peinf101Scf01319g01027, Peinf101Scf01353g01023, Peinf101Scf02920g00029, Peinf101Scf05368g00014, Peinf101Scf00936g00002, Peinf101Scf00961g10006, Peinf101Scf00303g17042, Peinf101Scf00150g09043,
Peinf101Scf01969g02038, Peinf101Scf05410g00028, Peinf101Scf00782g10041, Peinf101Scf04090g00015, Peinf101Scf01985g03005, Peinf101Scf02974g01026, Peinf101Scf04640g00028, Peinf101Scf00750g03002, Peinf101Scf00590t12001, Peinf101Scf02332g04011, Peinf101Scf00463g03011, Peinf101Scf01035g06005, Peinf101Scf00482g06042, Peinf101Scf00928g06047, Peinf101Scf00276g07025, Peinf101Scf00791g02026, Peinf101Scf00872g05014, Peinf101Scf02481g00004, Peinf101Scf00423g17018, Peinf101Scf01310g01016, Peinf101Scf02918g01042, Peinf101Scf04403g00025, Peinf101Scf00661g05053, Peinf101Scf00699g02002, Peinf101Scf01444g01007,
Peinf101Scf01933g06029, Peinf101Scf05374g00003, Peinf101Scf00252g03017, Peinf101Scf00102g19007, Peinf101Scf02851g00017, Peinf101Scf01482g04039, Peinf101Scf06729g00009, Peinf101Scf00434g11042, Peinf101Scf00125g12026, Peinf101Scf01174g08004, Peinf101Scf00318g03004, Peinf101Scf00102g51012, Peinf101Scf00613g00001, Peinf101Scf00192g07013, Peinf101Scf02326g00026, Peinf101Scf00482g08060, Peinf101Scf00252g06003, Peinf101Scf00415g06003, Peinf101Scf00025g00019, Peinf101Scf00169g23008, Peinf101Scf00077t05001, Peinf101Scf00029g15007, Peinf101Scf02559g00016, Peinf101Scf00219g04009, Peinf101Scf02239g00015,
Peinf101Scf00571g14013, Peinf101Scf02474g00002, Peinf101Scf06792g00004, Peinf101Scf00044g05013, Peinf101Scf00558t01001, Peinf101Scf00782g03047, Peinf101Scf00138g03021, Peinf101Scf00058g02012, Peinf101Scf00235g05012, Peinf101Scf02681g00015, Peinf101Scf02234g00020, Peinf101Scf01200g09011, Peinf101Scf00113g05008, Peinf101Scf00482g08056, Peinf101Scf01262g06014, Peinf101Scf00674g08005, Peinf101Scf00888g06005, Peinf101Scf01262g07011, Peinf101Scf02138g01029, Peinf101Scf00699g01020, Peinf101Scf00493g00042, Peinf101Scf00435g05019, Peinf101Scf00579g01024, Peinf101Scf00713g09019, Peinf101Scf00427g16002,
Peinf101Scf06265g00024, Peinf101Scf00507g02008, Peinf101Scf00123g13008, Peinf101Scf00244g19031, Peinf101Scf03656g00025, Peinf101Scf02157g00015, Peinf101Scf00457g14017, Peinf101Scf01563g01003, Peinf101Scf00577g09014, Peinf101Scf00156g09002, Peinf101Scf01093g14017, Peinf101Scf00056g11018, Peinf101Scf00590g36005, Peinf101Scf00032g22028, Peinf101Scf00016g00015, Peinf101Scf00255t06027, Peinf101Scf00557g07012, Peinf101Scf01368g02013, Peinf101Scf01734g06072, Peinf101Scf01487g01012, Peinf101Scf02633g04017, Peinf101Scf00540g01009, Peinf101Scf00236g16017, Peinf101Scf01118g05003, Peinf101Scf00441g03026,
Peinf101Scf00559g05002, Peinf101Scf00777g03038, Peinf101Scf02382g09075, Peinf101Scf14222g00006, Peinf101Scf00962t22001, Peinf101Scf05358g00006, Peinf101Scf00010g01006, Peinf101Scf01933g01030, Peinf101Scf00073g01020, Peinf101Scf00728g05035, Peinf101Scf00889g00020, Peinf101Scf00872g10020, Peinf101Scf00216g01013, Peinf101Scf04241g00013, Peinf101Scf02757g02014, Peinf101Scf00782g10004, Peinf101Scf03891g00010, Peinf101Scf01118g10008, Peinf101Scf00604g04011, Peinf101Scf02008g03020, Peinf101Scf01331g02025, Peinf101Scf01725g00001, Peinf101Scf00650g25031, Peinf101Scf00713g04006, Peinf101Scf00393g05013,
Peinf101Scf01556g00021, Peinf101Scf00262g03020, Peinf101Scf02717g00010, Peinf101Scf00028g01014, Peinf101Scf15165g00012
